A KEGG organism pathway
Organism: Ostreococcus tauri (Eukaryotes > Plants > Green algae > Mamiellophyceae)
The steps and any description are KEGG's general ones. This genome's genes are matched to them by orthology.

Reactions:
- L-Selenocysteine => L-Alanine + Hydrogen selenide. L-Selenocysteine + Reduced acceptor <=> Hydrogen selenide + L-Alanine + Acceptor (R03599, EC 4.4.1.16). Catalysed by cysteine desulfurase / selenocysteine lyase: OT_ostta03g03050.
- Hydrogen selenide => Selenophosphoric acid. ATP + Hydrogen selenide + H2O <=> AMP + Selenophosphoric acid + Orthophosphate (R03595, EC 2.7.9.3). Catalysed by selenide, water dikinase: OT_ostta18g00400.
- O-Phosphoseryl-tRNA(Sec) + Selenophosphoric acid => L-Selenocysteinyl-tRNA(Sec). O-Phosphoseryl-tRNA(Sec) + Selenophosphoric acid + H2O <=> L-Selenocysteinyl-tRNA(Sec) + 2 Orthophosphate (R08224, EC 2.9.1.2). Catalysed by O-phospho-L-seryl-tRNASec:L-selenocysteinyl-tRNA synthase: OT_ostta07g04600.
- Selenate => Adenylyl selenate. ATP + Selenate <=> Diphosphate + Adenylyl selenate (R04929, EC 2.7.7.4). Catalysed by sulfate adenylyltransferase: OT_ostta10g00290.
- L-Selenocysteine => L-Selenocystathionine. O-Phosphorylhomoserine + L-Selenocysteine <=> L-Selenocystathionine + Orthophosphate (R04944, EC 2.5.1.48). Catalysed by cystathionine gamma-synthase: OT_ostta09g00970.
- L-Selenocystathionine => Selenohomocysteine. L-Selenocystathionine + H2O <=> Selenohomocysteine + Ammonia + Pyruvate (R04941, EC 4.4.1.13). Catalysed by cysteine-S-conjugate beta-lyase: OT_ostta09g02590.
- Selenohomocysteine => L-Selenomethionine. Selenohomocysteine + 5-Methyltetrahydropteroyltri-L-glutamate <=> L-Selenomethionine + Tetrahydropteroyltri-L-glutamate (R09365, EC 2.1.1.13). Catalysed by 5-methyltetrahydrofolate--homocysteine methyltransferase: OT_ostta03g04670.
- L-Selenomethionine => Selenomethionyl-tRNA(Met). ATP + L-Selenomethionine + tRNA(Met) <=> AMP + Diphosphate + Selenomethionyl-tRNA(Met) (R04773, EC 6.1.1.10). Catalysed by methionyl-tRNA synthetase: OT_ostta04g02650.
- L-Selenocysteine => L-Selenocystathionine. O-Succinyl-L-homoserine + L-Selenocysteine <=> L-Selenocystathionine + Succinate (R04946, EC 2.5.1.48). Catalysed by cystathionine gamma-synthase: OT_ostta09g00970.
- Selenite => Hydrogen selenide. Hydrogen selenide + 3 NADP+ + 3 H2O <=> Selenite + 3 NADPH + 5 H+ (R03596, EC 1.8.1.9). Catalysed by thioredoxin reductase (NADPH): OT_ostta18g00200.
- L-Seryl-tRNA(Sec) => O-Phosphoseryl-tRNA(Sec). L-Seryl-tRNA(Sec) + ATP <=> O-Phosphoseryl-tRNA(Sec) + ADP (R08223, EC 2.7.1.164). Catalysed by O-phosphoseryl-tRNA(Sec) kinase: OT_ostta09g01900.
- Methylselenic acid => Methaneselenol. 2 NADPH + 2 H+ + Methylselenic acid <=> 2 NADP+ + 2 H2O + Methaneselenol (R09372, EC 1.8.1.9). Catalysed by thioredoxin reductase (NADPH): OT_ostta18g00200.

Name of this pathway: Selenocompound metabolism - Ostreococcus tauri
KEGG pathway ota00450
Class: Metabolism > Metabolism of other amino acids
